Organism: Micromonospora craterilacus. Proteins placed by automatic annotation (unreviewed entries).

Sub-pathway: (S)-tetrahydrodipicolinate from L-aspartate
Step 1 of 4: aspartate kinase (EC 2.7.2.4). Genes: C1I95_05815 (A0A2W2EIL4)
  L-aspartate + ATP = 4-phospho-L-aspartate + ADP [RHEA:23776]
Step 2 of 4: aspartate-semialdehyde dehydrogenase (EC 1.2.1.11). Genes: asd (C1I95_23035, A0A2W2FE67), asd (C1I95_05820, A0A2W2G5K7)
  L-aspartate 4-semialdehyde + phosphate + NADP(+) = 4-phospho-L-aspartate + NADPH + H(+) [RHEA:24284]
Step 3 of 4: 4-hydroxy-tetrahydrodipicolinate synthase (EC 4.3.3.7). Genes: dapA (C1I95_11975, A0A2W2ER45)
  L-aspartate 4-semialdehyde + pyruvate = (2S,4S)-4-hydroxy-2,3,4,5-tetrahydrodipicolinate + H2O + H(+) [RHEA:34171]
Step 4 of 4: 4-hydroxy-tetrahydrodipicolinate reductase (EC 1.17.1.8). Genes: dapB (C1I95_12010, A0A2W2FWP6)
  (S)-2,3,4,5-tetrahydrodipicolinate + NAD(+) + H2O = (2S,4S)-4-hydroxy-2,3,4,5-tetrahydrodipicolinate + NADH + H(+) [RHEA:35323]
  (S)-2,3,4,5-tetrahydrodipicolinate + NADP(+) + H2O = (2S,4S)-4-hydroxy-2,3,4,5-tetrahydrodipicolinate + NADPH + H(+) [RHEA:35331]

Sub-pathway: LL-2,6-diaminopimelate from (S)-tetrahydrodipicolinate (succinylase route)
Step 1 of 3: 2,3,4,5-tetrahydropyridine-2,6-dicarboxylate N-succinyltransferase (EC 2.3.1.117). Genes: dapD (C1I95_22185, A0A2W2DQK1)
  (S)-2,3,4,5-tetrahydrodipicolinate + succinyl-CoA + H2O = (S)-2-succinylamino-6-oxoheptanedioate + CoA [RHEA:17325]

Sub-pathway: DL-2,6-diaminopimelate from LL-2,6-diaminopimelate
Step 1 of 1: diaminopimelate epimerase (EC 5.1.1.7). Genes: dapF (C1I95_33370, A0A2W2CX05)
  (2S,6S)-2,6-diaminopimelate = meso-2,6-diaminopimelate [RHEA:15393]

Sub-pathway: L-lysine from DL-2,6-diaminopimelate
Step 1 of 1: diaminopimelate decarboxylase (EC 4.1.1.20). Genes: lysA (C1I95_22775, A0A2W2EAV8)
  meso-2,6-diaminopimelate + H(+) = L-lysine + CO2 [RHEA:15101]

Pathway: L-lysine biosynthesis via DAP pathway (amino-acid biosynthesis) in Micromonospora craterilacus.
